Pentose phosphate pathway in Angiostrongylus costaricensis

Class: Carbohydrate degradation. Proteins placed by automatic annotation (unreviewed entries).

Sub-pathway: D-ribose 5-phosphate from D-ribulose 5-phosphate (non-oxidative stage)
Step 1 of 1: ribose-5-phosphate isomerase (EC 5.3.1.6). Genes: ACOC_LOCUS9942 (A0A0R3PVA6)
  aldehydo-D-ribose 5-phosphate = D-ribulose 5-phosphate [RHEA:14657]

Sub-pathway: D-glyceraldehyde 3-phosphate and beta-D-fructose 6-phosphate from D-ribose 5-phosphate and D-xylulose 5-phosphate (non-oxidative stage)
Step 2 of 3: transaldolase (EC 2.2.1.2). Genes: ACOC_LOCUS7912 (A0A0R3PR41)
  D-sedoheptulose 7-phosphate + D-glyceraldehyde 3-phosphate = D-erythrose 4-phosphate + beta-D-fructose 6-phosphate [RHEA:17053]

Sub-pathway: D-ribulose 5-phosphate from D-glucose 6-phosphate (oxidative stage)
Step 1 of 3: glucose-6-phosphate dehydrogenase (NADP(+)) (EC 1.1.1.49); glucose-6-phosphate dehydrogenase [NAD(P)(+)] (EC 1.1.1.363). Genes: ACOC_LOCUS9630 (A0A158PK52)
  D-glucose 6-phosphate + NADP(+) = 6-phospho-D-glucono-1,5-lactone + NADPH + H(+) [RHEA:15841]
Step 2 of 3: 6-phosphogluconolactonase (EC 3.1.1.31). Genes: ACOC_LOCUS3387 (A0A0R3PGH8)
  6-phospho-D-glucono-1,5-lactone + H2O = 6-phospho-D-gluconate + H(+) [RHEA:12556]
Step 3 of 3: phosphogluconate dehydrogenase (NADP(+)-dependent, decarboxylating) (EC 1.1.1.44). Genes: ACOC_LOCUS166 (A0A158PD22)
  6-phospho-D-gluconate + NADP(+) = D-ribulose 5-phosphate + CO2 + NADPH [RHEA:10116]
